A KEGG organism pathway
Organism: Streptomyces griseus (Prokaryotes > Bacteria > Actinomycetota > Streptomyces)
Projected from a reference pathway through KEGG orthologs, so not all of it need apply to this organism.

## Reactions
  Adipate semialdehyde => Adipate. Adipate semialdehyde + NADP+ + H2O <=> Adipate + NADPH + H+ (R05099, EC 1.2.1.4). Catalysed by NADP-dependent aldehyde dehydrogenase: SGR_5625.
  5-Carboxy-2-pentenoyl-CoA => (3S)-3-Hydroxyadipyl-CoA. 5-Carboxy-2-pentenoyl-CoA + H2O <=> (3S)-3-Hydroxyadipyl-CoA (R06942, EC 4.2.1.17). Catalysed by enoyl-CoA hydratase: SGR_1219, SGR_2087; 3-hydroxyacyl-CoA dehydrogenase / enoyl-CoA hydratase / 3-hydroxybutyryl-CoA epimerase: SGR_993.
  (3S)-3-Hydroxyadipyl-CoA => 3-Oxoadipyl-CoA. (3S)-3-Hydroxyadipyl-CoA + NAD+ <=> 3-Oxoadipyl-CoA + NADH + H+ (R06941, EC 1.1.1.35). Catalysed by 3-hydroxyacyl-CoA dehydrogenase / enoyl-CoA hydratase / 3-hydroxybutyryl-CoA epimerase: SGR_993.

This pathway is Caprolactam degradation - Streptomyces griseus.
KEGG pathway sgr00930
Class: Metabolism > Xenobiotics biodegradation and metabolism
